Clusters of the STRING functional association network
Organism: Prunus persica

Mixed, incl. Glyceraldehyde-3-phosphate dehydrogenase, type I, and Triosephosphate isomerase, active site: PRUPE_7G260700, PRUPE_4G133900, PRUPE_8G160500, PRUPE_6G076300, PRUPE_7G116500, PRUPE_7G116600, PRUPE_5G008000, PRUPE_4G133800, PRUPE_4G131700, PRUPE_3G315500, PRUPE_2G236000, PRUPE_1G319500, PRUPE_1G234000
Mixed, incl. Triosephosphate isomerase, active site, and Glyceraldehyde-3-phosphate dehydrogenase, type I: PRUPE_7G260700, PRUPE_6G076300, PRUPE_7G116500, PRUPE_7G116600, PRUPE_4G133800, PRUPE_4G131700, PRUPE_2G236000, PRUPE_1G234000
glyceraldehyde-3-phosphate dehydrogenase (NADP+) (phosphorylating) activity, and Phosphoglycerate kinase, conserved site: PRUPE_4G133900, PRUPE_8G160500, PRUPE_5G008000, PRUPE_3G315500, PRUPE_1G319500
Enolase, and Phosphoglycerate mutase activity: PRUPE_6G232800, PRUPE_2G281900, PRUPE_7G118700, PRUPE_6G300000, PRUPE_1G512500
Mixed, incl. Triosephosphate isomerase, and 3-hydroxyisobutyrate dehydrogenase-related, conserved site: PRUPE_5G234300, PRUPE_3G300300, PRUPE_8G211900, PRUPE_6G076500, PRUPE_2G299400
Fructose and mannose metabolism, and Gluconeogenesis: PRUPE_6G267900, PFP-ALPHA, PFK, PRUPE_3G057800, PRUPE_3G142100, PRUPE_2G151100, PRUPE_2G287100, PRUPE_1G380500, PFK-2, FRK, PMM, PRUPE_8G070500, PRUPE_7G218800, PRUPE_8G028300, PRUPE_6G029500, PFK-3, PRUPE_6G053800, PFK-4, PRUPE_6G212100, PFP-BETA, PRUPE_3G160500, PRUPE_5G075500, PRUPE_4G256200, PRUPE_2G143600, PRUPE_2G286900, PRUPE_1G366000, PRUPE_1G313500, PFK-5, PFP-BETA-2, PRUPE_1G528400, PRUPE_1G330700, PRUPE_1G196700, PFK-6, PRUPE_1G214200
Carbohydrate kinase activity, and Fructose-1,6-bisphosphatase: PRUPE_6G267900, PFP-ALPHA, PFK, PRUPE_3G057800, PRUPE_2G151100, PRUPE_2G287100, PRUPE_1G380500, PFK-2, FRK, PRUPE_8G070500, PRUPE_7G218800, PRUPE_8G028300, PFK-3, PRUPE_6G053800, PFK-4, PRUPE_6G212100, PRUPE_3G160500, PRUPE_5G075500, PRUPE_4G256200, PRUPE_2G143600, PRUPE_2G286900, PRUPE_1G366000, PFK-5, PFP-BETA-2, PRUPE_1G528400, PRUPE_1G330700, PRUPE_1G196700, PFK-6, PRUPE_1G214200
Pentose phosphate pathway: PRUPE_6G267900, PFK, PRUPE_3G057800, PRUPE_1G380500, PFK-2, PRUPE_8G070500, PRUPE_7G218800, PRUPE_8G028300, PFK-3, PFK-4, PRUPE_5G075500, PRUPE_2G143600, PRUPE_2G286900, PFK-5, PRUPE_1G528400, PRUPE_1G330700, PFK-6, PRUPE_1G214200
Fructose 6-phosphate metabolic process, and Transaldolase activity: PRUPE_6G267900, PFK, PRUPE_8G070500, PRUPE_8G028300, PFK-3, PFK-4, PRUPE_5G075500, PRUPE_2G143600, PFK-6, PRUPE_1G214200
Pyrophosphate-dependent phosphofructokinase TP0108-type, and Transaldolase activity: PRUPE_6G267900, PFK, PFK-4, PRUPE_5G075500, PRUPE_2G143600
Gluconeogenesis, and Phosphoglucomutase: PRUPE_3G057800, PRUPE_1G380500, PRUPE_7G218800, PRUPE_2G286900, PRUPE_1G528400, PRUPE_1G330700
Hexokinase activity, and Pyrophosphate-dependent phosphofructokinase PfpB: PFP-ALPHA, PRUPE_2G151100, PRUPE_2G287100, FRK, PRUPE_6G053800, PRUPE_6G212100, PRUPE_3G160500, PRUPE_4G256200, PRUPE_1G366000, PFP-BETA-2, PRUPE_1G196700
Hexokinase activity: FRK, PRUPE_3G160500, PRUPE_4G256200, PRUPE_1G366000, PRUPE_1G196700
Fructose 1,6-bisphosphate metabolic process, and glucose-6-phosphate isomerase activity: PRUPE_8G085200, PRUPE_1G380200, PRUPE_1G560800, PRUPE_1G234900, PRUPE_1G248400
Pentose-phosphate shunt: PRUPE_8G087700, PRUPE_5G112300, PRUPE_2G316300, PRUPE_1G289200, PRUPE_1G322200, PRUPE_6G341500, PRUPE_5G197000, PRUPE_3G303800, PRUPE_3G245700, PRUPE_4G102900, PRUPE_3G198600, PRUPE_2G323800, PRUPE_1G222100
Pentose-phosphate shunt, non-oxidative branch, and Pentose shunt: PRUPE_5G112300, PRUPE_1G322200, PRUPE_6G341500, PRUPE_5G197000, PRUPE_3G303800, PRUPE_3G245700, PRUPE_4G102900
6-Phosphogluconolactonase, and Glucose-6-phosphate dehydrogenase, active site: PRUPE_2G316300, PRUPE_1G289200, PRUPE_3G198600, PRUPE_2G323800, PRUPE_1G222100
Citrate cycle (TCA cycle), and Oxidoreductase activity, acting on the aldehyde or oxo group of donors, disulfide as acceptor: PRUPE_8G265300, PRUPE_7G153600, PRUPE_7G174800, PRUPE_6G002000, PRUPE_6G182900, PRUPE_4G077600, PRUPE_4G216900, PRUPE_3G194400, PRUPE_3G288200, PRUPE_3G297900, PRUPE_2G204600, PRUPE_1G122400, PRUPE_1G132500, PRUPE_8G219400, PRUPE_8G177400, PRUPE_8G056000, PRUPE_7G179400, PRUPE_6G235200, PRUPE_6G110400, PRUPE_5G243700, PRUPE_6G183100, PRUPE_4G124500, PRUPE_4G082200, PRUPE_4G272100, PRUPE_3G169400, PRUPE_3G015500, PRUPE_3G175100, PRUPE_2G002900, PRUPE_3G215800, PRUPE_2G230300, PRUPE_2G230400, PRUPE_3G217300, PRUPE_3G045200, PRUPE_2G197700, PRUPE_3G173100, PRUPE_1G250100, PRUPE_1G309100, PRUPE_1G105800, PRUPE_1G262100, PRUPE_3G310800, PRUPE_3G285300, PRUPE_1G117200, PRUPE_1G247200, PRUPE_1G117500, PRUPE_1G220000, PRUPE_1G108300, PRUPE_1G110900, PRUPE_1G220200
Citrate cycle (TCA cycle), and succinate-CoA ligase (GDP-forming) activity: PRUPE_8G265300, PRUPE_7G153600, PRUPE_7G174800, PRUPE_6G182900, PRUPE_4G077600, PRUPE_3G194400, PRUPE_3G288200, PRUPE_3G297900, PRUPE_8G219400, PRUPE_8G177400, PRUPE_7G179400, PRUPE_6G235200, PRUPE_6G110400, PRUPE_5G243700, PRUPE_6G183100, PRUPE_4G124500, PRUPE_3G169400, PRUPE_3G015500, PRUPE_3G175100, PRUPE_2G002900, PRUPE_3G217300, PRUPE_3G045200, PRUPE_1G250100, PRUPE_3G285300, PRUPE_1G117200, PRUPE_1G117500, PRUPE_1G108300
Citrate cycle (TCA cycle): PRUPE_8G265300, PRUPE_7G153600, PRUPE_7G174800, PRUPE_6G182900, PRUPE_3G288200, PRUPE_3G297900, PRUPE_8G219400, PRUPE_8G177400, PRUPE_7G179400, PRUPE_6G235200, PRUPE_5G243700, PRUPE_6G183100, PRUPE_4G124500, PRUPE_3G169400, PRUPE_3G015500, PRUPE_2G002900, PRUPE_3G217300, PRUPE_3G045200, PRUPE_1G250100, PRUPE_3G285300, PRUPE_1G117200, PRUPE_1G108300
Succinyl-CoA synthetase-like, and Succinate dehydrogenase activity: PRUPE_8G265300, PRUPE_7G153600, PRUPE_6G182900, PRUPE_3G297900, PRUPE_8G219400, PRUPE_5G243700, PRUPE_6G183100, PRUPE_3G045200, PRUPE_1G250100, PRUPE_3G285300, PRUPE_1G117200, PRUPE_1G108300
Succinate dehydrogenase activity, and succinate-CoA ligase complex: PRUPE_8G265300, PRUPE_7G153600, PRUPE_6G182900, PRUPE_3G297900, PRUPE_8G219400, PRUPE_5G243700
rRNA binding, and Ribosomal L28 family: PRUPE_8G083300, PRUPE_7G066500, PRUPE_7G137800, PRUPE_7G244000, PRUPE_7G253200, PRUPE_6G146800, PRUPE_4G015300, PRUPE_4G047500, PRUPE_3G225500, PRUPE_2G087000, PRUPE_2G107400, rpl16, rps3, rpl22, PRUPE_8G096700, PRUPE_7G207200, PRUPE_8G222500, PRUPE_3G136100, PRUPE_6G113200, PRUPE_6G158000, PRUPE_5G164800, PRUPE_5G079700, PRUPE_7G092200, PRUPE_4G223000, PRUPE_4G129500, PRUPE_6G300200, PRUPE_5G058800, PRUPE_3G306900, PRUPE_4G200400, PRUPE_2G022100, PRUPE_4G156900, PRUPE_1G563700, PRUPE_3G048400, PRUPE_3G148400, PRUPE_1G105200, PRUPE_2G175800, PRUPE_1G144200, PRUPE_2G313400, PRUPE_1G376100, PRUPE_1G100300, PRUPE_1G045100, PRUPE_1G459900, PRUPE_1G001800, rpl2
Citrate metabolic process, and Isocitrate dehydrogenase NADP-dependent: PRUPE_7G174800, PRUPE_3G288200, PRUPE_3G169400, PRUPE_3G015500, PRUPE_2G002900, PRUPE_3G217300
rRNA binding, and Ribosomal L28 family: PRUPE_8G083300, PRUPE_7G066500, PRUPE_7G137800, PRUPE_7G253200, PRUPE_6G146800, PRUPE_4G015300, PRUPE_3G225500, PRUPE_2G087000, PRUPE_2G107400, rpl16, rps3, rpl22, PRUPE_8G096700, PRUPE_7G207200, PRUPE_8G222500, PRUPE_3G136100, PRUPE_6G113200, PRUPE_6G158000, PRUPE_5G164800, PRUPE_7G092200, PRUPE_4G223000, PRUPE_4G129500, PRUPE_6G300200, PRUPE_5G058800, PRUPE_4G200400, PRUPE_2G022100, PRUPE_4G156900, PRUPE_1G563700, PRUPE_3G048400, PRUPE_3G148400, PRUPE_1G105200, PRUPE_2G175800, PRUPE_1G144200, PRUPE_2G313400, PRUPE_1G376100, PRUPE_1G100300, PRUPE_1G045100, PRUPE_1G459900, rpl2
acetyl-CoA biosynthetic process from pyruvate, and Dihydrolipoyl dehydrogenase complex: PRUPE_6G002000, PRUPE_4G216900, PRUPE_2G204600, PRUPE_1G122400, PRUPE_1G132500, PRUPE_8G056000, PRUPE_4G082200, PRUPE_4G272100, PRUPE_3G215800, PRUPE_2G230300, PRUPE_2G230400, PRUPE_2G197700, PRUPE_1G309100, PRUPE_1G105800, PRUPE_1G262100, PRUPE_1G220000, PRUPE_1G110900, PRUPE_1G220200
Oxoglutarate dehydrogenase complex: PRUPE_4G216900, PRUPE_1G122400, PRUPE_3G215800, PRUPE_2G230300, PRUPE_2G230400
acetyl-CoA biosynthetic process from pyruvate: PRUPE_8G056000, PRUPE_4G082200, PRUPE_1G309100, PRUPE_1G262100, PRUPE_1G110900
rRNA binding, and Ribosomal protein L13, bacterial-type: PRUPE_7G137800, PRUPE_7G253200, PRUPE_6G146800, PRUPE_3G225500, PRUPE_2G087000, PRUPE_2G107400, rpl16, rps3, rpl22, PRUPE_8G096700, PRUPE_7G207200, PRUPE_8G222500, PRUPE_3G136100, PRUPE_6G158000, PRUPE_5G164800, PRUPE_7G092200, PRUPE_4G129500, PRUPE_6G300200, PRUPE_5G058800, PRUPE_4G200400, PRUPE_4G156900, PRUPE_1G563700, PRUPE_3G048400, PRUPE_3G148400, PRUPE_1G105200, PRUPE_2G175800, PRUPE_1G144200, PRUPE_2G313400, PRUPE_1G376100, PRUPE_1G100300, PRUPE_1G459900, rpl2
Pyruvate metabolism: PRUPE_8G151100, PRUPE_7G088900, PRUPE_7G221100, PRUPE_6G054700, PRUPE_6G211000, PRUPE_5G042500, PRUPE_4G127500, PRUPE_3G115000, PRUPE_3G118300, PRUPE_3G284000, PRUPE_2G091600, PRUPE_2G305000, PRUPE_1G078900, PRUPE_1G146600, PRUPE_1G302700, PRUPE_1G445400, PRUPE_8G157300, PRUPE_6G212400, PRUPE_6G001600, PRUPE_5G194200, PRUPE_6G210900, PRUPE_4G134000, PRUPE_6G280800, PRUPE_4G170500, PRUPE_4G287000, PRUPE_4G166400, PRUPE_3G031100, PRUPE_5G072700, PRUPE_2G160000, PRUPE_4G058400, PRUPE_2G114100, PRUPE_3G059400, PRUPE_1G024200, PRUPE_1G541200, PRUPE_1G406400, PRUPE_1G039300, PRUPE_1G339800
Malate dehydrogenase activity, and Phosphoenolpyruvate carboxykinase activity: PRUPE_7G221100, PRUPE_6G211000, PRUPE_5G042500, PRUPE_4G127500, PRUPE_3G118300, PRUPE_3G284000, PRUPE_2G091600, PRUPE_1G146600, PRUPE_1G302700, PRUPE_1G445400, PRUPE_6G212400, PRUPE_5G194200, PRUPE_6G210900, PRUPE_4G134000, PRUPE_4G170500, PRUPE_4G287000, PRUPE_4G166400, PRUPE_2G160000, PRUPE_4G058400, PRUPE_2G114100, PRUPE_3G059400, PRUPE_1G541200, PRUPE_1G039300
Malate dehydrogenase activity: PRUPE_7G221100, PRUPE_4G127500, PRUPE_3G284000, PRUPE_2G091600, PRUPE_1G445400, PRUPE_6G212400, PRUPE_5G194200, PRUPE_4G170500, PRUPE_4G287000, PRUPE_2G160000, PRUPE_4G058400, PRUPE_2G114100, PRUPE_3G059400, PRUPE_1G039300
Malic oxidoreductase, and Malate dehydrogenase, type 2: PRUPE_7G221100, PRUPE_4G127500, PRUPE_2G091600, PRUPE_1G445400, PRUPE_5G194200, PRUPE_2G160000, PRUPE_2G114100, PRUPE_3G059400
Mixed, incl. Ribosomal protein L19, and Ribosomal protein S6: PRUPE_7G137800, PRUPE_7G253200, PRUPE_6G146800, PRUPE_2G087000, PRUPE_7G207200, PRUPE_3G136100, PRUPE_5G164800, PRUPE_4G129500, PRUPE_5G058800, PRUPE_1G563700, PRUPE_3G048400, PRUPE_1G144200, PRUPE_2G313400, PRUPE_1G376100, PRUPE_1G459900
Phosphoenolpyruvate carboxykinase activity: PRUPE_6G211000, PRUPE_3G118300, PRUPE_1G146600, PRUPE_1G302700, PRUPE_1G541200
Mixed, incl. Ribosomal protein L19, and Ribosomal protein L9: PRUPE_7G137800, PRUPE_7G253200, PRUPE_3G136100, PRUPE_5G164800, PRUPE_4G129500, PRUPE_5G058800, PRUPE_1G563700, PRUPE_1G144200, PRUPE_2G313400, PRUPE_1G376100
L-lactate dehydrogenase, and Pyruvate decarboxylase/indolepyruvate decarboxylase-like, PP-binding domain: PRUPE_2G305000, PRUPE_1G078900, PRUPE_6G280800, PRUPE_5G072700, PRUPE_1G024200, PRUPE_1G339800
Mixed, incl. Fructose metabolism, and Monosaccharide catabolic process: PRUPE_8G142900, PRUPE_5G188800, PRUPE_5G197600, PRUPE_5G238700, PRUPE_3G163700, PRUPE_3G270200, PRUPE_2G001700, PRUPE_2G035600, PRUPE_1G171800, PRUPE_1G548500, PRUPE_8G083400, PRUPE_8G143000, PRUPE_5G234200, PRUPE_6G339900, PRUPE_4G240300, PRUPE_2G161800, PRUPE_2G192700, PRUPE_1G542700, PRUPE_1G091900, PRUPE_2G035800, PRUPE_2G288800
Mixed, incl. Sorbitol dehydrogenase-like, and Monosaccharide catabolic process: PRUPE_8G142900, PRUPE_5G188800, PRUPE_3G163700, PRUPE_3G270200, PRUPE_2G001700, PRUPE_2G035600, PRUPE_1G548500, PRUPE_8G083400, PRUPE_8G143000, PRUPE_5G234200, PRUPE_4G240300, PRUPE_2G192700, PRUPE_1G542700, PRUPE_1G091900, PRUPE_2G035800, PRUPE_2G288800
Sorbitol dehydrogenase-like, and Pentose catabolic process: PRUPE_4G240300, PRUPE_2G192700, PRUPE_1G542700, PRUPE_1G091900, PRUPE_2G288800
